Organism: Methanohalophilus mahii DSM 5219. Proteins placed by automatic annotation (unreviewed entries).

Sub-pathway: UDP from UMP (UMPK route)
Step 1 of 1: UMP kinase (EC 2.7.4.22). Genes: pyrH (Mmah_0131, D5E915)
  UMP + ATP = UDP + ADP [RHEA:24400]

Sub-pathway: CTP from UDP
Step 2 of 2: CTP synthase (glutamine hydrolyzing) (EC 6.3.4.2). Genes: pyrG (Mmah_1585, D5E7E3)
  UTP + L-glutamine + ATP + H2O = CTP + L-glutamate + ADP + phosphate + 2 H(+) [RHEA:26426]
  UTP + NH4(+) + ATP = CTP + ADP + phosphate + 2 H(+) [RHEA:16597]
  L-glutamine + H2O = L-glutamate + NH4(+) [RHEA:15889]

Pathway: CTP biosynthesis via de novo pathway (pyrimidine metabolism) in Methanohalophilus mahii DSM 5219.
